PWY-8404 in Minicystis rosea
Subsystem of Minicystis-rosea (paromita98/RECONSTRUCTION-OF-GENOME-SCALE-METABOLIC-MODEL), a genome-scale metabolic model of Minicystis rosea. It holds 23 reactions and 9 genes.

- 2-Phospho-D-glycerate <=> H2O + Phosphoenolpyruvate in the cytosol. 2-phospho-D-glycerate hydro-lyase (phosphoenolpyruvate-forming) (EC 4.2.1.11), encoded by NZ_CP016211_1_12162147_12163412. KEGG R00658; MetaNetX MNXR97932.
- H+ + ADP + Phosphoenolpyruvate => Pyruvate + ATP in the cytosol. ATP:pyruvate 2-O-phosphotransferase (EC 2.7.1.40), encoded by NZ_CP016211_1_15496382_15497797. KEGG R00200; MetaNetX MNXR103371.
- H+ + Phosphoenolpyruvate + GDP => Pyruvate + GTP in the cytosol. GTP:pyruvate 2-O-phosphotransferase (EC 2.7.1.40), encoded by NZ_CP016211_1_15496382_15497797. KEGG R00430; MetaNetX MNXR100460.
- H+ + Phosphoenolpyruvate + CDP => Pyruvate + CTP in the cytosol. CTP:pyruvate 2-O-phosphotransferase (EC 2.7.1.40), encoded by NZ_CP016211_1_15496382_15497797. KEGG R00572; MetaNetX MNXR103373.
- H+ + UDP + Phosphoenolpyruvate => Pyruvate + UTP in the cytosol. UTP:pyruvate 2-O-phosphotransferase (EC 2.7.1.40), encoded by NZ_CP016211_1_15496382_15497797. KEGG R00659; MetaNetX MNXR103372.
- H+ + Phosphoenolpyruvate + IDP => Pyruvate + ITP in the cytosol. ITP:pyruvate 2-O-phosphotransferase (EC 2.7.1.40), encoded by NZ_CP016211_1_15496382_15497797. KEGG R00724; MetaNetX MNXR103374.
- H+ + Phosphoenolpyruvate + dADP => Pyruvate + dATP in the cytosol. dATP:pyruvate 2-O-phosphotransferase (EC 2.7.1.40), encoded by NZ_CP016211_1_15496382_15497797. KEGG R01138; MetaNetX MNXR97145.
- H+ + Phosphoenolpyruvate + dGDP => Pyruvate + dGTP in the cytosol. dGTP:pyruvate 2-O-phosphotransferase (EC 2.7.1.40), encoded by NZ_CP016211_1_15496382_15497797. KEGG R01858; MetaNetX MNXR95613.
- H+ + Phosphoenolpyruvate + NDP => Pyruvate + NTP in the cytosol. NTP:pyruvate O2-phosphotransferase (EC 2.7.1.40), encoded by NZ_CP016211_1_15496382_15497797. KEGG R02320; MetaNetX MNXR107441.
- ATP + D-Fructose => H+ + ADP + D-fructose-1-phosphate in the cytosol. ATP:D-fructose 1-phosphotransferase (EC 2.7.1.3), no gene assigned. KEGG R00866; MetaNetX MNXR100936.
- D-fructose-1-phosphate <=> Glycerone-phosphate + D-Glyceraldehyde in the cytosol. D-Fructose 1-phosphate D-glyceraldehyde-3-phosphate-lyase (EC 4.1.2.13, 4.1.2.7), no gene assigned. KEGG R02568; MetaNetX MNXR99460.
- Glyceraldehyde3-phosphate <=> Glycerone-phosphate in the cytosol. D-glyceraldehyde-3-phosphate aldose-ketose-isomerase (EC 5.3.1.1), encoded by NZ_CP016211_1_5017400_5016648 or NZ_CP016211_1_8637479_8638228. KEGG R01015; MetaNetX MNXR104918.
- D-fructose-1,6-bisphosphate <=> Glycerone-phosphate + Glyceraldehyde3-phosphate in the cytosol. D-fructose-1,6-bisphosphate D-glyceraldehyde-3-phosphate-lyase (glycerone-phosphate-forming) (EC 4.1.2.13, 4.1.2.7), no gene assigned. KEGG R01068; MetaNetX MNXR99459.
- Sedoheptulose 1,7-bisphosphate <=> Glycerone-phosphate + D-Erythrose4-phosphate in the cytosol. Sedoheptulose 1,7-bisphosphate D-glyceraldehyde-3-phosphate-lyase (EC 4.1.2.13, 4.1.2.7), no gene assigned. KEGG R01829; MetaNetX MNXR99461.
- 1,6-di-O-phosphonato-beta-D-fructofuranose <=> Glycerone-phosphate + Glyceraldehyde3-phosphate in the cytosol. beta-D-fructose-1,6-bisphosphate D-glyceraldehyde-3-phosphate-lyase (glycerone-phosphate-forming) (EC 4.1.2.13, 4.1.2.7), no gene assigned.
- Phosphate + NAD + Glyceraldehyde3-phosphate <=> H+ + NADH + 1,3-Bisphospho-D-glycerate in the cytosol. D-Glyceraldehyde-3-phosphate:NAD+ oxidoreductase(phosphorylating) (EC 1.2.1.12), encoded by NZ_CP016211_1_8635201_8636202. KEGG R01061; MetaNetX MNXR100040.
- 3-Phosphoglycerate + ATP <=> ADP + 1,3-Bisphospho-D-glycerate in the cytosol. ATP:3-phospho-D-glycerate 1-phosphotransferase (EC 2.7.2.3), encoded by NZ_CP016211_1_8636286_8637449. KEGG R01512; MetaNetX MNXR102538.
- ATP + D-Glyceraldehyde => H+ + ADP + Glyceraldehyde3-phosphate in the cytosol. ATP:D-glyceraldehyde 3-phosphotransferase (EC 2.7.1.28), encoded by NZ_CP016211_1_1879219_1877579. KEGG R01059; MetaNetX MNXR104940.
- H2O + DPG => 2 H+ + 3-Phosphoglycerate + Phosphate in the cytosol. 2,3-bisphospho-D-glycerate 2-phosphohydrolase (EC 5.4.2.11, 3.1.3.13), encoded by NZ_CP016211_1_3157347_3156610.
- 2-Phospho-D-glycerate <=> 3-Phosphoglycerate in the cytosol. 2-Phospho-D-glycerate 2,3-phosphomutase (EC 5.4.2.11, 3.1.3.13), encoded by NZ_CP016211_1_3157347_3156610 or NZ_CP016211_1_8101560_8099986. KEGG R01518; MetaNetX MNXR102547.
- ATP + Volemulose => ADP + Sedoheptulose 1-phosphate in the cytosol. ATP:sedoheptulose 1-phosphotransferase (EC 2.7.1.3), no gene assigned. KEGG R03819; MetaNetX MNXR108451.
- 3-Phospho-D-erythronate <=> H2O + Phosphoenol-4-deoxy-3-tetrulosonate in the cytosol. 3-Phospho-D-erythronate hydro-lyase (EC 4.2.1.11), encoded by NZ_CP016211_1_12162147_12163412. KEGG R04206; MetaNetX MNXR108733.
- ATP + beta-D-Sedoheptulose => ADP + Sedoheptulose 1-phosphate in the cytosol. ATP:sedoheptulose 1-phosphotransferase (EC 2.7.1.3), no gene assigned.

Genes: NZ_CP016211_1_15496382_15497797, NZ_CP016211_1_12162147_12163412, NZ_CP016211_1_5017400_5016648, NZ_CP016211_1_8637479_8638228, NZ_CP016211_1_1879219_1877579, NZ_CP016211_1_8635201_8636202, NZ_CP016211_1_8636286_8637449, NZ_CP016211_1_3157347_3156610, NZ_CP016211_1_8101560_8099986